Ralgps1
Organism: Rattus norvegicus (translated from human by orthology)
Evidence: text mining, prediction, high-throughput screens or automatic expansion of pathway diagrams; not curated as such by hand
Identifier: D3ZLR4

Text-mined or predicted regulation:
- Runx1 regulates transcription of Ralgps1 [PAZAR, DoRothEA confidence D; PMID 20019798]
- Transcription factors without a cited paper, each regulates transcription of Ralgps1: A0A0G2JXN7, A0A0G2K331, A0A8I5ZW83, A6HC66, A6HIJ2, A6HL66, A6JL60, Adnp, Batf, Bhlhe40, Cux1, Ebf1, Fosl1, Gata6, Grhl2, Hinfp, Jun, Jund, Mafb, Maff, Mafg, Max, Meis2, Myc, Myod1, Nfe2l2, Nfic, Nfya, Pdx1, Q6MG87, Rela, Runx2, Smad1, Sp1, Tcf12, Terf1, Tp63, Znf143, Znf750 [ReMap, DoRothEA confidence D]; A0A8I5ZMQ8, Fos, Hnf4a, Tfap2c, Zfp263 [PAZAR, ReMap, DoRothEA confidence B]; A6IHU9, E2f4, Egr1, Esr1, Ets1, Foxa1, Foxp1, Gata2, Gata3, Mitf, Spi1 [PAZAR, DoRothEA confidence D]